MapMan bin: Amino acid metabolism > biosynthesis > aspartate family > aspartate-derived amino acids > isoleucine > valine/leucine/isoleucine aminotransferase
Species: Lactuca sativa
Database: MapMan bin assignment (PLAZA 5.0)
Identifier: 4.1.2.2.8.6
Parent bin: Amino acid metabolism > biosynthesis > aspartate family > aspartate-derived amino acids > isoleucine

Genes assigned to this bin (3):
- Lsat_1_v5_gn_1_380
- Lsat_1_v5_gn_5_45560
- Lsat_1_v5_gn_6_10901
